Pathway: Mismatch repair - Portunus trituberculatus (swimming crab)
KEGG pathway ptru03430
Organism: Portunus trituberculatus (swimming crab) (Eukaryotes > Animals > other Arthropods > Crustaceans)
Projected from a reference pathway through KEGG orthologs, so not all of it need apply to this organism.
Class: Genetic Information Processing > Replication and repair

DNA mismatch repair (MMR) is a highly conserved biological pathway that plays a key role in maintaining genomic stability. MMR corrects DNA mismatches generated during DNA replication, thereby preventing mutations from becoming permanent in dividing cells. MMR also suppresses homologous recombination and was recently shown to play a role in DNA damage signaling. Defects in MMR are associated with genome-wide instability, predisposition to certain types of cancer including HNPCC, resistance to certain chemotherapeutic agents, and abnormalities in meiosis and sterility in mammalian systems. The Escherichia coli MMR pathway has been extensively studied and is well characterized. In E. coli, the mismatch-activated MutS-MutL-ATP complex licenses MutH to incise the nearest unmethylated GATC sequence. UvrD and an exonuclease generate a gap. This gap is filled by pol III and DNA ligase. The GATC sites are then methylated by Dam. Several human MMR proteins have been identified based on their homology to E. coli MMR proteins. These include human homologs of MutS and MutL. Although E. coli MutS and MutL proteins are homodimers, human MutS and MutL homologs are heterodimers. The role of hemimethylated dGATC sites as a signal for strand discrimination is not conserved from E. coli to human. Human MMR is presumed to be nick-directed in vivo, and is thought to discriminate daughter and template strands using a strand-specific nick.

## Genes
* mtSSB (123498090): single-stranded DNA-binding protein, mitochondrial-like isoform X1 [K03111]
* Pms2 (123507523): mismatch repair endonuclease PMS2-like [K10858]
* Mlh1 (123502908): LOW QUALITY PROTEIN: DNA mismatch repair protein Mlh1-like [K08734]
* Msh6 (123505015): DNA mismatch repair protein Msh6-like [K08737]
* spel1 (123512099): DNA mismatch repair protein Msh2-like isoform X1 [K08735]
* 123510009: DNA mismatch repair protein Msh3-like [K08736]
* 123509852: uncharacterized protein LOC123509852 [K08739]
* 123514402: replication factor C subunit 1-like [K10754]
* 123502915: replication factor C subunit 4-like [K10755]
* RfC4 (123518328): replication factor C subunit 2-like isoform X1 [K10755]
* RfC38 (123498051): replication factor C subunit 3-like [K10756]
* RfC3 (123505919): replication factor C subunit 5-like [K10756]
* PCNA (123498790): proliferating cell nuclear antigen-like [K04802]
* tos (123505847): exonuclease 1-like isoform X1 [K10746; EC 3.1.-.-]
* RpA-70 (123518329): replication protein A 70 kDa DNA-binding subunit-like [K07466]
* RPA2 (123517976): replication protein A 32 kDa subunit-B-like [K10739]
* RPA3 (123512801): replication protein A 14 kDa subunit-like [K10740]
* PolD1 (123511523): DNA polymerase delta catalytic subunit-like isoform X1 [K02327; EC 2.7.7.7]
* PolD2 (123507545): DNA polymerase delta subunit 2-like [K02328]
* DNAlig1 (123502548): DNA ligase 1-like [K10747; EC 6.5.1.1, 6.5.1.6, 6.5.1.7]
